# Protein biosynthesis > mRNA quality control > Exon Junction complex (EJC)

Organism: Lotus japonicus
Source: MapMan bin assignment (PLAZA 5.0)

Protein biosynthesis > mRNA quality control > Exon Junction complex (EJC) > core components (6):
Lj3g0003497, Lj3g0012613, Lj3g0018219, Lj3g0021137, Lj6g0009642, LjContig00222g0014229

Protein biosynthesis > mRNA quality control > Exon Junction complex (EJC) > peripheral components (6):
- Lj3g0001441
- Lj3g0025501
- Lj4g0008481
- Lj6g0001640
- Lj6g0003329
- Lj6g0021202

Identifier: 17.3.1
Parent bin: Protein biosynthesis > mRNA quality control
Child terms with annotated genes: Protein biosynthesis > mRNA quality control > Exon Junction complex (EJC) > core components (6); Protein biosynthesis > mRNA quality control > Exon Junction complex (EJC) > peripheral components (6)
